EMBL GEMs Collimonas pratensis Ter91: Histidine metabolism
Organism: Collimonas pratensis Ter91
15 reactions and 20 genes.
The model file names no subsystems; reactions are grouped by the subsystem or pathway that their identifiers have in BiGG, VMH, KEGG or MetaCyc, so a group may be only a fragment of its pathway.

reaction | equation | compartment | EC | gene rule | PMID
Phosphoribosylpyrophosphate synthetase | ATP + Alpha-D-Ribose 5-phosphate <-> AMP + H+ + 5-Phospho-alpha-D-ribose 1-diphosphate | cytosol | 2.7.6.1 | WP_061936920.1 or WP_099047198.1 | -
ATP phosphoribosyltransferase | ATP + 5-Phospho-alpha-D-ribose 1-diphosphate -> Diphosphate + 1-(5-Phosphoribosyl)-ATP | cytosol | 2.4.2.17 | WP_061936615.1 | -
Phosphoribosyl-ATP pyrophosphatase | H2O + 1-(5-Phosphoribosyl)-ATP -> H+ + Diphosphate + 1-(5-Phosphoribosyl)-AMP | cytosol | 3.6.1.31 | WP_061936631.1 | -
Phosphoribosyl-AMP cyclohydrolase | H2O + 1-(5-Phosphoribosyl)-AMP -> 1-(5-Phosphoribosyl)-5-[(5-phosphoribosylamino)methylideneamino]imidazole-4-carboxamide | cytosol | 3.5.4.19 | WP_038485021.1 | -
1-(5-phosphoribosyl)-5-[(5-phosphoribosylamino)methylideneamino)imidazole-4-carboxamide isomerase | 1-(5-Phosphoribosyl)-5-[(5-phosphoribosylamino)methylideneamino]imidazole-4-carboxamide <-> 5-[(5-phospho-1-deoxyribulos-1-ylamino)methylideneamino]-1-(5-phosphoribosyl)imidazole-4-carboxamide | cytosol | 5.3.1.16 | WP_061936625.1 | -
Imidazole-glycerol-3-phosphate synthase | L-Glutamine + 5-[(5-phospho-1-deoxyribulos-1-ylamino)methylideneamino]-1-(5-phosphoribosyl)imidazole-4-carboxamide -> 5-Amino-1-(5-Phospho-D-ribosyl)imidazole-4-carboxamide + D-erythro-1-(Imidazol-4-yl)glycerol 3-phosphate + L-Glutamate + H+ | cytosol | 4.1.3.- | WP_061936628.1 and WP_082792564.1 | -
Imidazoleglycerol-phosphate dehydratase | D-erythro-1-(Imidazol-4-yl)glycerol 3-phosphate -> H2O + 3-(Imidazol-4-yl)-2-oxopropyl phosphate | cytosol | 4.2.1.19 | WP_061936622.1 | -
Histidinol-phosphate transaminase | L-Glutamate + 3-(Imidazol-4-yl)-2-oxopropyl phosphate -> 2-Oxoglutarate + L-Histidinol phosphate | cytosol | 2.6.1.9 | WP_061945279.1 | -
Histidinol-phosphatase | H2O + L-Histidinol phosphate -> L-Histidinol + Phosphate | cytosol | 3.1.3.15 | WP_061943405.1 | -
Histidinol dehydrogenase | H2O + L-Histidinol + 2 NAD+ -> 3 H+ + L-Histidine + 2 NADH | cytosol | 1.1.1.23 | WP_061936617.1 | -
Histidase r | L-Histidine -> Ammonium + Urocanate | cytosol | 4.3.1.3 | WP_061943129.1 or WP_099047205.1 | -
Urocanase | H2O + Urocanate -> 4-Imidazolone-5-propanoate | cytosol | 4.2.1.49 | WP_061941409.1 | -
Imidazolonepropionase | H2O + 4-Imidazolone-5-propanoate -> H+ + N-Formimidoyl-L-glutamate | cytosol | 3.5.2.7 | WP_061936274.1 or WP_061941401.1 | -
FORGLUIH | 2 H+ + H2O + N-Formimidoyl-L-glutamate -> Ammonia + N-Formyl-L-glutamate | cytosol | 3.5.3.13 | WP_061941399.1 | -
N-Formyl-L-glutamate amidohydrolase | H2O + N-Formyl-L-glutamate -> Formate + L-Glutamate + 2 H+ | cytosol | 3.5.1.68 | WP_061935457.1 or WP_061941397.1 | -

Genes: WP_061936615.1, WP_061941399.1, WP_061943129.1, WP_099047205.1, WP_061936617.1, WP_061943405.1, WP_061945279.1, WP_061936628.1, WP_082792564.1, WP_061936622.1, WP_061936274.1, WP_061941401.1, WP_061935457.1, WP_061941397.1, WP_038485021.1, WP_061936631.1, WP_061936625.1, WP_061936920.1, WP_099047198.1, WP_061941409.1